Pathway: Porphyrin metabolism - Listeria ivanovii subsp. ivanovii PAM 55
KEGG pathway liv00860
Organism: Listeria ivanovii subsp. ivanovii PAM 55 (Prokaryotes > Bacteria > Bacilli > Listeria)
Derived from the reference map by orthology, which does not show that the pathway is active here.
Class: Metabolism > Metabolism of cofactors and vitamins

## Cobalamin biosynthesis, anaerobic, uroporphyrinogen III => sirohydrochlorin => cobyrinate a,c-diamide (module M00924, complete in this genome)
1) Uroporphyrinogen III => Precorrin 2. 2 S-Adenosyl-L-methionine + Uroporphyrinogen III <=> 2 S-Adenosyl-L-homocysteine + Precorrin 2 (R03194, EC 2.1.1.107). Catalysed by uroporphyrinogen III methyltransferase / synthase: LIV_1132.
2) Precorrin 2 => Sirohydrochlorin. Precorrin 2 + NAD+ <=> Sirohydrochlorin + NADH + H+ (R03947, EC 1.3.1.76). Catalysed by precorrin-2 dehydrogenase: LIV_1071.
3) Sirohydrochlorin => Cobalt-sirohydrochlorin. Sirohydrochlorin + Cobalt ion <=> Cobalt-sirohydrochlorin + 2 H+ (R05807, EC 4.99.1.3). Catalysed by sirohydrochlorin cobaltochelatase: cbiK (LIV_1133).
4) Cobalt-sirohydrochlorin => Cobalt-factor III. Cobalt-sirohydrochlorin + S-Adenosyl-L-methionine <=> Cobalt-factor III + S-Adenosyl-L-homocysteine (R05808, EC 2.1.1.151). Catalysed by precorrin-2/cobalt-factor-2 C20-methyltransferase: cbiL (LIV_1134).
5) Cobalt-factor III => Cobalt-precorrin 4. S-Adenosyl-L-methionine + Cobalt-factor III + Reduced acceptor <=> S-Adenosyl-L-homocysteine + Cobalt-precorrin 4 + Acceptor (R11580, EC 2.1.1.272). Catalysed by precorrin-3B C17-methyltransferase / cobalt-factor III methyltransferase: cbiH (LIV_1130).
6) Cobalt-precorrin 4 => Cobalt-precorrin 5A. Cobalt-precorrin 4 + S-Adenosyl-L-methionine <=> Cobalt-precorrin 5A + S-Adenosyl-L-homocysteine (R05810, EC 2.1.1.271). Catalysed by precorrin-4/cobalt-precorrin-4 C11-methyltransferase: cbiF (LIV_1128).
7) Cobalt-precorrin 5A => Cobalt-precorrin 5B. Cobalt-precorrin 5A + H2O <=> Cobalt-precorrin 5B + Acetaldehyde (R07772, EC 3.7.1.12). Catalysed by cobalt-precorrin 5A hydrolase: cbiG (LIV_1129).
8) Cobalt-precorrin 5B => Cobalt-precorrin 6. Cobalt-precorrin 5B + S-Adenosyl-L-methionine <=> Cobalt-precorrin 6 + S-Adenosyl-L-homocysteine (R07773, EC 2.1.1.195). Catalysed by cobalt-precorrin-5B (C1)-methyltransferase: cbiD (LIV_1125).
9) Cobalt-precorrin 6 => Cobalt-dihydro-precorrin 6. Cobalt-precorrin 6 + NADH + H+ <=> Cobalt-dihydro-precorrin 6 + NAD+ (R05812, EC 1.3.1.106). Catalysed by precorrin-6A/cobalt-precorrin-6A reductase: LIV_1131.
10) Cobalt-dihydro-precorrin 6 => Cobalt-precorrin 7. Cobalt-dihydro-precorrin 6 + S-Adenosyl-L-methionine <=> Cobalt-precorrin 7 + S-Adenosyl-L-homocysteine + CO2 (R07774, EC 2.1.1.196). Catalysed by cobalt-precorrin-6B (C15)-methyltransferase: LIV_1127.
11) Cobalt-precorrin 7 => Cobalt-precorrin 8. Cobalt-precorrin 7 + S-Adenosyl-L-methionine <=> Cobalt-precorrin 8 + S-Adenosyl-L-homocysteine (R07775, EC 2.1.1.289). Catalysed by cobalt-precorrin-7 (C5)-methyltransferase: cbiE (LIV_1126).
12) Cobalt-precorrin 8 <=> Cobyrinate (R05814, EC 5.4.99.60). Catalysed by precorrin-8X/cobalt-precorrin-8 methylmutase: LIV_1124.
13) Cobyrinate => Cob(II)yrinate a,c diamide. Cobyrinate + 2 L-Glutamine + 2 ATP + 2 H2O <=> Cob(II)yrinate a,c diamide + 2 L-Glutamate + 2 ADP + 2 Orthophosphate (R05815, EC 6.3.5.11). Catalysed by cobyrinic acid a,c-diamide synthase: cbiA (LIV_1122).

## Heme biosynthesis, bacteria, glutamyl-tRNA => coproporphyrin III => heme (module M00926, complete in this genome)
1) L-Glutamyl-tRNA(Glu) => (S)-4-Amino-5-oxopentanoate. L-Glutamyl-tRNA(Glu) + NADPH + H+ <=> (S)-4-Amino-5-oxopentanoate + tRNA(Glu) + NADP+ (R04109, EC 1.2.1.70). Catalysed by glutamyl-tRNA reductase: hemA (LIV_1513).
2) (S)-4-Amino-5-oxopentanoate => 5-Aminolevulinate. 5-Aminolevulinate <=> (S)-4-Amino-5-oxopentanoate (R02272, EC 5.4.3.8). Catalysed by glutamate-1-semialdehyde 2,1-aminomutase: hemL (LIV_1509), gsaB (LIV_1660).
3) 5-Aminolevulinate => Porphobilinogen. 2 5-Aminolevulinate <=> Porphobilinogen + 2 H2O (R00036, EC 4.2.1.24). Catalysed by porphobilinogen synthase: hemB (LIV_1510).
4) Porphobilinogen => Hydroxymethylbilane. 4 Porphobilinogen + H2O <=> Hydroxymethylbilane + 4 Ammonia (R00084, EC 2.5.1.61). Catalysed by hydroxymethylbilane synthase: hemC (LIV_1512).
5) Hydroxymethylbilane => Uroporphyrinogen III. Hydroxymethylbilane <=> Uroporphyrinogen III + H2O (R03165, EC 4.2.1.75). Catalysed by uroporphyrinogen-III synthase: LIV_1511; uroporphyrinogen III methyltransferase / synthase: LIV_1132.
6) Uroporphyrinogen III => Coproporphyrinogen III. Uroporphyrinogen III <=> Coproporphyrinogen III + 4 CO2 (R03197, EC 4.1.1.37). Catalysed by uroporphyrinogen decarboxylase: hemE (LIV_2199).
7) Coproporphyrinogen III => Coproporphyrin III. Coproporphyrinogen III + 3 Oxygen <=> Coproporphyrin III + 3 Hydrogen peroxide (R04178, EC 1.3.3.15). Catalysed by protoporphyrinogen/coproporphyrinogen III oxidase: LIV_0826.
8) Coproporphyrin III => Fe-coproporphyrin III. Fe-coproporphyrin III + 2 H+ <=> Coproporphyrin III + Fe2+ (R11329, EC 4.99.1.9). Catalysed by protoporphyrin/coproporphyrin ferrochelatase: hemH (LIV_2198).
9) Fe-coproporphyrin III => Heme. Fe-coproporphyrin III + 2 Hydrogen peroxide <=> Heme + 2 CO2 + 4 H2O (R11522, EC 1.3.98.5). Catalysed by hydrogen peroxide-dependent heme synthase: LIV_2104.

## Heme biosynthesis, plants and bacteria, glutamate => heme (module M00121, partly present)
1) L-Glutamate => L-Glutamyl-tRNA(Glu). Reaction R05578. No gene is listed for this step.
2) L-Glutamyl-tRNA(Glu) => (S)-4-Amino-5-oxopentanoate. Reaction R04109 (hemA), as in step 1 of module M00926.
3) (S)-4-Amino-5-oxopentanoate => 5-Aminolevulinate. Reaction R02272 (hemL, gsaB), as in step 2 of module M00926.
4) 5-Aminolevulinate => Porphobilinogen. Reaction R00036 (hemB), as in step 3 of module M00926.
5) Porphobilinogen => Hydroxymethylbilane. Reaction R00084 (hemC), as in step 4 of module M00926.
6) Hydroxymethylbilane => Uroporphyrinogen III. Reaction R03165 (LIV_1511, LIV_1132), as in step 5 of module M00926.
7) Uroporphyrinogen III => Coproporphyrinogen III. Reaction R03197 (hemE), as in step 6 of module M00926.
8) Coproporphyrinogen III => Protoporphyrinogen IX. Coproporphyrinogen III + 2 S-Adenosyl-L-methionine <=> Protoporphyrinogen IX + 2 CO2 + 2 L-Methionine + 2 5'-Deoxyadenosine (R06895, EC 1.3.98.3). Catalysed by oxygen-independent coproporphyrinogen III oxidase: hemN (LIV_1433).
9) Protoporphyrinogen IX => Protoporphyrin. Protoporphyrinogen IX + 3 Oxygen <=> Protoporphyrin + 3 Hydrogen peroxide (R03222, EC 1.3.3.4). Catalysed by protoporphyrinogen/coproporphyrinogen III oxidase: LIV_0826.
10) Protoporphyrin => Heme. Protoporphyrin + Fe2+ <=> Heme + 2 H+ (R00310, EC 4.98.1.1). Catalysed by protoporphyrin/coproporphyrin ferrochelatase: hemH.

## Cobalamin biosynthesis, cobyrinate a,c-diamide => cobalamin (module M00122, partly present)
1) Cob(II)yrinate a,c diamide => Adenosyl cobyrinate a,c diamide. 2 ATP + 2 Cob(II)yrinate a,c diamide + [Reduced NADPH---hemoprotein reductase] <=> 2 Triphosphate + 2 Adenosyl cobyrinate a,c diamide + [Oxidized NADPH---hemoprotein reductase] (R12184, EC 2.5.1.17). Catalysed by cob(I)alamin adenosyltransferase: LIV_1140.
2) Adenosyl cobyrinate a,c diamide => Adenosyl cobyrinate hexaamide. Adenosyl cobyrinate a,c diamide + 4 L-Glutamine + 4 ATP + 4 H2O <=> Adenosyl cobyrinate hexaamide + 4 L-Glutamate + 4 Orthophosphate + 4 ADP (R05225, EC 6.3.5.10). Catalysed by adenosylcobyric acid synthase: cbiP (LIV_1139).
3) Adenosyl cobyrinate hexaamide => Adenosyl cobinamide. ATP + Adenosyl cobyrinate hexaamide + (R)-1-Aminopropan-2-ol <=> ADP + Orthophosphate + Adenosyl cobinamide (R07302, EC 6.3.1.10). Catalysed by adenosylcobinamide-phosphate synthase: LIV_1123.
4) Adenosyl cobinamide => Adenosyl cobinamide phosphate. Adenosyl cobinamide + ATP <=> Adenosyl cobinamide phosphate + ADP (R05221, EC 2.7.1.156). Catalysed by adenosylcobinamide kinase / adenosylcobinamide-phosphate guanylyltransferase: LIV_1079. Alternatively: Adenosyl cobinamide + GTP <=> Adenosyl cobinamide phosphate + GDP (R06558, EC 2.7.1.156). Catalysed by adenosylcobinamide kinase / adenosylcobinamide-phosphate guanylyltransferase: LIV_1079.
- Alternative to steps 3-4: Adenosyl cobyrinate hexaamide => Adenosyl cobinamide phosphate. Adenosyl cobyrinate hexaamide + D-1-Aminopropan-2-ol O-phosphate + ATP <=> Adenosyl cobinamide phosphate + ADP + Orthophosphate (R06529, EC 6.3.1.10). Catalysed by adenosylcobinamide-phosphate synthase: LIV_1123.
5) Adenosyl cobinamide phosphate => Adenosine-GDP-cobinamide. Adenosyl cobinamide phosphate + GTP <=> Adenosine-GDP-cobinamide + Diphosphate (R05222, EC 2.7.7.62). Catalysed by adenosylcobinamide kinase / adenosylcobinamide-phosphate guanylyltransferase: LIV_1079.
6) New starting compound: Dimethylbenzimidazole => N1-(5-Phospho-alpha-D-ribosyl)-5,6-dimethylbenzimidazole. Reaction R04148. No gene is listed for this step.
7) N1-(5-Phospho-alpha-D-ribosyl)-5,6-dimethylbenzimidazole => alpha-Ribazole. N1-(5-Phospho-alpha-D-ribosyl)-5,6-dimethylbenzimidazole + H2O <=> alpha-Ribazole + Orthophosphate (R04594, EC 3.1.3.73). Catalysed by alpha-ribazole phosphatase: LIV_1081.
8) Adenosine-GDP-cobinamide + alpha-Ribazole => Cobamide coenzyme. Cobamide coenzyme + GMP <=> Adenosine-GDP-cobinamide + alpha-Ribazole (R05223, EC 2.7.8.26). Catalysed by adenosylcobinamide-GDP ribazoletransferase: LIV_1080.

## Cobalamin biosynthesis, aerobic, uroporphyrinogen III => precorrin 2 => cobyrinate a,c-diamide (module M00925, partly present)
1) Uroporphyrinogen III => Precorrin 2. Reaction R03194 (LIV_1132), as in step 1 of module M00924.
2) Precorrin 2 => Precorrin 3A. S-Adenosyl-L-methionine + Precorrin 2 <=> S-Adenosyl-L-homocysteine + Precorrin 3A + H+ (R03948, EC 2.1.1.130). Catalysed by precorrin-2/cobalt-factor-2 C20-methyltransferase: cbiL.
3) Precorrin 3A => Precorrin 3B. Reaction R05217. No gene is listed for this step.
4) Precorrin 3B => Precorrin 4. S-Adenosyl-L-methionine + Precorrin 3B <=> S-Adenosyl-L-homocysteine + Precorrin 4 (R05180, EC 2.1.1.131). Catalysed by precorrin-3B C17-methyltransferase / cobalt-factor III methyltransferase: cbiH.
5) Precorrin 4 => Precorrin 5. S-Adenosyl-L-methionine + Precorrin 4 <=> S-Adenosyl-L-homocysteine + Precorrin 5 (R05181, EC 2.1.1.133). Catalysed by precorrin-4/cobalt-precorrin-4 C11-methyltransferase: cbiF.
6) Precorrin 5 => Precorrin 6X. Reaction R05219. No gene is listed for this step.
7) Precorrin 6X => Precorrin 6Y. Precorrin 6Y + NADP+ <=> Precorrin 6X + NADPH + H+ (R05150, EC 1.3.1.54). Catalysed by precorrin-6A/cobalt-precorrin-6A reductase: LIV_1131.
8) Precorrin 6Y => Precorrin 8X. Reaction R05149. No gene is listed for this step.
9) Precorrin 8X <=> Hydrogenobyrinate (R05177, EC 5.4.99.61). Catalysed by precorrin-8X/cobalt-precorrin-8 methylmutase: LIV_1124.
10) Hydrogenobyrinate => Hydrogenobyrinate a,c diamide. Hydrogenobyrinate + 2 L-Glutamine + 2 ATP + 2 H2O <=> Hydrogenobyrinate a,c diamide + 2 Orthophosphate + 2 L-Glutamate + 2 ADP (R05224, EC 6.3.5.9). Catalysed by cobyrinic acid a,c-diamide synthase: cbiA.
11) Hydrogenobyrinate a,c diamide => Cob(II)yrinate a,c diamide. Reaction R05227. No gene is listed for this step.

## Further reactions
- Cob(I)yrinate a,c diamide => Adenosyl cobyrinate a,c diamide. Cob(I)yrinate a,c diamide + ATP <=> Adenosyl cobyrinate a,c diamide + Triphosphate (R05220, EC 2.5.1.17). Catalysed by cob(I)alamin adenosyltransferase: LIV_1140.
- Uroporphyrinogen I => Coproporphyrinogen I. Uroporphyrinogen I <=> Coproporphyrinogen I + 4 CO2 (R04972, EC 4.1.1.37). Catalysed by uroporphyrinogen decarboxylase: hemE.
- Heme => Heme O. Heme + H2O + trans,trans-Farnesyl diphosphate <=> Heme O + Diphosphate (R07411, EC 2.5.1.141). Catalysed by heme o synthase: ctaB (LIV_2036).
- Heme O => Heme A. Heme O + H2O + 2 Acceptor <=> Heme A + 2 Reduced acceptor (R07412, EC 1.17.99.9). Catalysed by heme a synthase: ctaA (LIV_2037).
- Heme => 5-Oxo-delta-bilirubin + Fe2+. Heme + 5 Reduced acceptor + 4 Oxygen <=> 5-Oxo-delta-bilirubin + Fe2+ + Formaldehyde + 5 Acceptor + 4 H2O (R10468, EC 1.14.99.48). Catalysed by heme oxygenase (staphylobilin-producing): LIV_0383.
- Cob(I)alamin => Cobamide coenzyme. ATP + Cob(I)alamin <=> Triphosphate + Cobamide coenzyme (R01492, EC 2.5.1.154, 2.5.1.17). Catalysed by cob(I)alamin adenosyltransferase: LIV_1140; ethanolamine utilization cobalamin adenosyltransferase: LIV_1113.
- L-Threonine => L-Threonine O-3-phosphate. L-Threonine + ATP <=> L-Threonine O-3-phosphate + ADP (R06531, EC 2.7.1.177). Catalysed by L-threonine kinase: LIV_1102.
- L-Threonine O-3-phosphate => D-1-Aminopropan-2-ol O-phosphate. L-Threonine O-3-phosphate <=> D-1-Aminopropan-2-ol O-phosphate + CO2 (R06530, EC 4.1.1.81). Catalysed by threonine-phosphate decarboxylase: cobD (LIV_1101).
- Cobinamide => Adenosyl cobinamide. ATP + Cobinamide <=> Triphosphate + Adenosyl cobinamide (R07268, EC 2.5.1.17). Catalysed by cob(I)alamin adenosyltransferase: LIV_1140.

## Compounds on the reference map, across all species
L-Glutamate; Heme; Glycine; L-Threonine; Cobamide coenzyme; 5-Aminolevulinate; Bilirubin; Biliverdin; Cytochrome c; Cob(II)alamin; Siroheme; Cob(I)alamin; Porphobilinogen; Aquacob(III)alamin; Hydroxymethylbilane; Uroporphyrinogen III; Protoporphyrinogen IX; Hemoglobin; Chlorophyllide; Protoporphyrin; Precorrin 2; Uroporphyrin III; 4,5-Dioxopentanoate; Cyanocobalamin; Protochlorophyllide; L-Glutamyl-tRNA(Glu); Transferrin[Fe(II)]2; Dimethylbenzimidazole; Transferrin[Fe(III)]2; (R)-1-Aminopropan-2-ol; Coproporphyrinogen III; Magnesium protoporphyrin; (S)-4-Amino-5-oxopentanoate; D-1-Aminopropan-2-ol O-phosphate; Magnesium protoporphyrin monomethyl ester; N1-(5-Phospho-alpha-D-ribosyl)-5,6-dimethylbenzimidazole; Chlorophyll a; Chlorophyll b; Uroporphyrinogen I; Uroporphyrin I; Coproporphyrinogen I; Coproporphyrin I; Coproporphyrin III; Precorrin 3A; Cobyrinate; Cobinamide; alpha-Ribazole; Coenzyme F430; Sirohydrochlorin; Apoferritin; Apotransferrin; Oxyhemoglobin; Myoglobin; Cytochrome a; Catalase; Peroxidase; (3Z)-Phycocyanobilin; Bilirubin beta-diglucuronide; L-Urobilinogen; I-Urobilinogen; D-Urobilinogen; L-Urobilin; Urobilin; D-Urobilin; Pheophytin a; Bacteriopheophytin; (3Z)-Phycoerythrobilin; (3Z)-Phytochromobilin; Precorrin 6Y; Precorrin 6X; Hydrogenobyrinate; Precorrin 3B; Precorrin 4; Precorrin 8X; Precorrin 5; Hydrogenobyrinate a,c diamide; Cob(II)yrinate a,c diamide; Cob(I)yrinate a,c diamide; Adenosyl cobyrinate a,c diamide; Adenosyl cobyrinate hexaamide; Adenosyl cobinamide; Adenosyl cobinamide phosphate; Adenosine-GDP-cobinamide; Bacteriochlorophyll a; Bacteriochlorophyll b; Cobalt-sirohydrochlorin; Cobalt-precorrin 3; Cobalt-precorrin 4; Cobalt-precorrin 6; Cobalt-dihydro-precorrin 6; Cobalt-precorrin 8; 15,16-Dihydrobiliverdin; 13(1)-Hydroxy-magnesium-protoporphyrin IX 13-monomethyl ester; 13(1)-Oxo-magnesium-protoporphyrin IX 13-monomethyl ester; Divinylprotochlorophyllide; Divinyl chlorophyllide a; Divinylchlorophyll a; Zn-Bacteriochlorophyll a; L-Threonine O-3-phosphate; Fe2+; Fe3+; Heme A; Heme O; Cobalt-precorrin 5A; Cobalt-precorrin 5B; Cobalt-precorrin 7; 7(1)-Hydroxychlorophyllide a; Chlorophyllide b; Cobalt-factor III; Pheophorbide a; Red chlorophyll catabolite; Pyropheophorbide a; Primary fluorescent chlorophyll catabolite; 7(1)-Hydroxychlorophyll a; 3-Vinylbacteriochlorophyllide a; 3-Hydroxyethylbacteriochlorophyllide a; 3-Hydroxyethylchlorophyllide a; Bacteriochlorophyllide a; Bacteriochlorophyllide b; 8-Ethyl-12-methyl-3-vinylbacteriochlorophyllide d; Bacteriochlorophyllide d; Bacteriochlorophyllide c; Bacteriochlorophyll d; Bacteriochlorophyll c

## Modules complete in this genome
- Heme biosynthesis, bacteria, glutamyl-tRNA => coproporphyrin III => heme (M00926)
- Cobalamin biosynthesis, anaerobic, uroporphyrinogen III => sirohydrochlorin => cobyrinate a,c-diamide (M00924)
